16bestgem Desmarestia herbacea MALE, a genome-scale metabolic model of Desmarestia herbacea: subsystems with one or two reactions (part 10 of 11)

icosapentaenoate biosynthesis I (lower eukaryotes)
- a [glycerolipid]-α-linolenate + dioxygen + 2 a ferrocytochrome b5 + 2 H+ → a [glycerolipid]-stearidonate + 2 a ferricytochrome b5 + 2 H2O in the cytosol. α-linolenate Δ6-desaturase, encoded by (D_herbacea_M_contig177_4078_1) or (D_herbacea_M_contig37_9490_1) or (D_herbacea_M_contig202_5284_1).

molybdenum cofactor sulfulylation (eukaryotes)
- MoO3-molybdopterin cofactor + L-cysteine + a reduced two electron carrier → Mo(O)2(S)-molybdopterin cofactor + L-alanine + H2O + an oxidized electron carrier in the cytosol. ABA3, encoded by (D_herbacea_M_contig680_13983_1) or (D_herbacea_M_contig76_14687_1) or (D_herbacea_M_contig57_12879_1 and D_herbacea_M_contig57_12880_1) or (D_herbacea_M_contig680_13983_1 and D_herbacea_M_contig76_14687_1) or (D_herbacea_M_contig57_12882_1 and D_herbacea_M_contig57_12880_1 and D_herbacea_M_contig57_12881_1 and D_herbacea_M_contig57_12879_1) or (D_herbacea_M_contig57_12883_1).

betalamic acid biosynthesis
- L-dopa + dioxygen → H+ + 4,5-seco-dopa in the cytosol. 3,4-Dihydroxy-L-phenylalanine:oxygen 4,5-oxidoreductase, encoded by D_herbacea_M_contig118_1398_1.

betacyanin biosynthesis
- dopaquinone → H+ + leucodopachrome in the cytosol. rxn11972, no gene assigned.

9-lipoxygenase and 9-allene oxide synthase pathway
- (9S)-HPODE → 9,10-epoxy-10,12Z-octadecadienoate + H2O in the cytosol. RXN-8499, encoded by D_herbacea_M_contig33_8848_1.
- 9(S)-HPOTE → 9,10-epoxy-10,12Z,15Z-octadecatrienoate + H2O in the cytosol. rxn07655, encoded by D_herbacea_M_contig33_8848_1.

L-tryptophan degradation I (via anthranilate)
- L-tryptophan + dioxygen → N-Formyl-L-kynurenine in the cytosol. D-tryptophan:oxygen 2,3-oxidoreductase (decyclizing), encoded by D_herbacea_M_contig96_16041_1.

diethylphosphate degradation
- ethylphosphate + H2O → phosphate + ethanol in the cytosol. RXN-8748, encoded by D_herbacea_M_contig46_11238_1.

4-nitrotoluene degradation II
- H+ + (2Z,4E)-2-amino-5-methyl-muconate + H2O → (E)-5-methyl-2-oxo-3-hex-3-enedioate + ammonium in the cytosol. RXN-8840, encoded by (D_herbacea_M_contig320_8650_1) or (D_herbacea_M_contig105_651_1 and D_herbacea_M_contig105_650_1).

alliin metabolism
- 2-aminoprop-2-enoate + H2O → pyruvate + ammonium in the cytosol. 2-Aminoacrylate aminohydrolase, no gene assigned.

propanethial S-oxide biosynthesis
- 2-aminoprop-2-enoate + H2O → pyruvate + ammonium in the cytosol. 2-Aminoacrylate aminohydrolase, no gene assigned.

(Z)-phenylmethanethial S-oxide biosynthesis
- 2-aminoprop-2-enoate + H2O → pyruvate + ammonium in the cytosol. 2-Aminoacrylate aminohydrolase, no gene assigned.

methiin metabolism
- 2-aminoprop-2-enoate + H2O → pyruvate + ammonium in the cytosol. 2-Aminoacrylate aminohydrolase, no gene assigned.

ethiin metabolism
- 2-aminoprop-2-enoate + H2O → pyruvate + ammonium in the cytosol. 2-Aminoacrylate aminohydrolase, no gene assigned.

isopropylamine degradation
- γ-glutamyl-isopropylamide + dioxygen + NAD(P)H + H+ → N-(γ-L-glutamyl)-L-alaninol + H2O + NAD(P)+ in the cytosol. RXN-8941, encoded by (D_herbacea_M_contig431_10796_1) or (D_herbacea_M_contig212_5656_1) or (D_herbacea_M_contig129_1867_1) or (D_herbacea_M_contig150_2945_1 and D_herbacea_M_contig982_16192_1) or (D_herbacea_M_contig19_4478_1) or (D_herbacea_M_contig66_13830_1).

peptidoglycan biosynthesis IV (Enterococcus faecium)
- UDP-N-acetyl-α-D-muramoyl-L-alanyl-γ-D-glutamyl-L-lysyl-D-alanyl-D-alanine + di-trans,octa-cis-undecaprenyl phosphate ⇌ Und-PP-Mur2Ac-L-Ala-γ-D-Glu-L-Lys-D-Ala-D-Ala + UMP in the cytosol. MraY transferase, encoded by D_herbacea_M_contig58_13032_1.

peptidoglycan biosynthesis II (staphylococci)
- UDP-N-acetyl-α-D-muramoyl-L-alanyl-γ-D-glutamyl-L-lysyl-D-alanyl-D-alanine + di-trans,octa-cis-undecaprenyl phosphate ⇌ Und-PP-Mur2Ac-L-Ala-γ-D-Glu-L-Lys-D-Ala-D-Ala + UMP in the cytosol. MraY transferase, encoded by D_herbacea_M_contig58_13032_1.

itaconate degradation
- itaconate + GTP + CoA → itaconyl-CoA + GDP + phosphate in the cytosol. Itaconate:CoA ligase (IDP-forming), encoded by (D_herbacea_M_contig134_2187_1) or (D_herbacea_M_contig424_10675_1).

di-trans,poly-cis-undecaprenyl phosphate biosynthesis
- (2E,6E)-farnesyl diphosphate + 8 3-methylbut-3-en-1-yl diphosphate → di-trans,octa-cis-undecaprenyl diphosphate + 8 diphosphate in the cytosol. di-trans,poly-cis-Decaprenyl-diphosphate:isopentenyl-diphosphate, encoded by (D_herbacea_M_contig93_15900_1) or (D_herbacea_M_contig24_6453_1).

beta-alanine biosynthesis IV
- spermine + dioxygen + H2O → spermidine + 3-aminopropanal + hydrogen peroxide in the cytosol. poylamine oxidase, encoded by (D_herbacea_M_contig166_3635_1 and D_herbacea_M_contig117_1334_1 and D_herbacea_M_contig166_3632_1 and D_herbacea_M_contig166_3633_1 and D_herbacea_M_contig166_3636_1) or (D_herbacea_M_contig104_569_1) or (D_herbacea_M_contig65_13732_1).

spermine and spermidine degradation III
- spermine + dioxygen + H2O → spermidine + 3-aminopropanal + hydrogen peroxide in the cytosol. poylamine oxidase, encoded by (D_herbacea_M_contig166_3635_1 and D_herbacea_M_contig117_1334_1 and D_herbacea_M_contig166_3632_1 and D_herbacea_M_contig166_3633_1 and D_herbacea_M_contig166_3636_1) or (D_herbacea_M_contig104_569_1) or (D_herbacea_M_contig65_13732_1).

3,5-dimethoxytoluene biosynthesis
- S-adenosyl-L-methionine + orcinol → H+ + 3-methoxy-5-hydroxytoluene + S-adenosyl-L-homocysteine in the cytosol. RXN-9017, encoded by D_herbacea_M_contig222_5966_1.

xylan biosynthesis
- UDP-α-D-xylose + a (1→4)-β-D-xylan → UDP + a (1→4)-β-D-xylan in the cytosol. UDP-D-xylose:1,4-beta-D-xylan 4-beta-D-xylosyltransferase, encoded by D_herbacea_M_contig593_13159_1 and D_herbacea_M_contig593_13162_1.

glutaminyl-tRNAgln biosynthesis via transamidation
- a tRNAGln + L-glutamate + ATP → an L-glutamyl-[tRNAGln] + AMP + diphosphate in the cytosol. RXN-9386, encoded by D_herbacea_M_contig3_8056_1.

oleate biosynthesis IV (anaerobic)
- a (3R)-3-hydroxydodecanoyl-[acp] → a (2E)-dodec-2-enoyl-[acp] + H2O in the cytosol. (3R)-3-Hydroxybutanoyl-[acyl-carrier-protein] hydro-lyase, encoded by D_herbacea_M_contig267_7209_1.

mycobacterial sulfolipid biosynthesis
- a palmitoyl-[acp] + H2O → palmitate + a soluble [acyl-carrier protein] + H+ in the cytosol. myristoyl-[acyl-carrier-protein] hydrolase, encoded by (D_herbacea_M_contig75_14635_1) or (D_herbacea_M_contig6_13215_1).

palmitoleate biosynthesis II (plants and bacteria)
- a palmitoleoyl-[acp] + H2O → palmitoleate + a soluble [acyl-carrier protein] + H+ in the cytosol. myristoyl-[acyl-carrier-protein] hydrolase, encoded by (D_herbacea_M_contig75_14635_1) or (D_herbacea_M_contig6_13215_1).

stearate biosynthesis III (fungi)
- stearoyl-CoA + H2O → H+ + stearate + CoA in the cytosol. fatty-acid-CoA thioesterase (octadecanoate), encoded by (D_herbacea_M_contig67_13904_1) or (D_herbacea_M_contig6_13191_1).

sporopollenin precursors biosynthesis
- stearoyl-CoA + H2O → H+ + stearate + CoA in the cytosol. fatty-acid-CoA thioesterase (octadecanoate), encoded by (D_herbacea_M_contig67_13904_1) or (D_herbacea_M_contig6_13191_1).

(5Z)-dodecenoate biosynthesis I
- a (3R)-3-hydroxydecanoyl-[acp] → a (2E)-dec-2-enoyl-[acp] + H2O in the cytosol. (3R)-3-hydroxydecanoyl-[acyl-carrier protein] hydro-lyase, encoded by D_herbacea_M_contig267_7209_1.

linoleate biosynthesis I (plants)
- oleoyl-CoA + a glycerolipid ⇌ a [glycerolipid]-oleate + CoA in the cytosol. RXN-9670, encoded by (D_herbacea_M_contig73_14463_1) or (D_herbacea_M_contig288_7792_1) or (D_herbacea_M_contig303_8235_1) or (D_herbacea_M_contig41_10458_1) or (D_herbacea_M_contig66_13833_1) or (D_herbacea_M_contig5_11843_1 and D_herbacea_M_contig5_11845_1) or (D_herbacea_M_contig4_10211_1).

dimorphecolate biosynthesis
- oleoyl-CoA + a glycerolipid ⇌ a [glycerolipid]-oleate + CoA in the cytosol. RXN-9670, encoded by (D_herbacea_M_contig73_14463_1) or (D_herbacea_M_contig288_7792_1) or (D_herbacea_M_contig303_8235_1) or (D_herbacea_M_contig41_10458_1) or (D_herbacea_M_contig66_13833_1) or (D_herbacea_M_contig5_11843_1 and D_herbacea_M_contig5_11845_1) or (D_herbacea_M_contig4_10211_1).

dimethylsulfoniopropanoate biosynthesis I (Wollastonia)
- dimethyl(3-oxopropyl)sulfanium + H2O + NAD+ → dimethylsulfoniopropanoate + NADH + 2 H+ in the cytosol. RXN-9758, encoded by (D_herbacea_M_contig634_13645_1) or (D_herbacea_M_contig96_16068_1) or (D_herbacea_M_contig634_13645_1 and D_herbacea_M_contig96_16068_1).

dimethylsulfoniopropanoate biosynthesis II (Spartina)
- dimethyl(3-oxopropyl)sulfanium + H2O + NAD+ → dimethylsulfoniopropanoate + NADH + 2 H+ in the cytosol. RXN-9758, encoded by (D_herbacea_M_contig634_13645_1) or (D_herbacea_M_contig96_16068_1) or (D_herbacea_M_contig634_13645_1 and D_herbacea_M_contig96_16068_1).

arsenate detoxification III
- arsenate + glutathione + a reduced glutaredoxin + 2 H+ → arsenous acid + a [glutaredoxin]-glutathione disulfide + H2O in the cytosol. arsenate reductase (glutaredoxin), encoded by (D_herbacea_M_contig332_8912_1) or (D_herbacea_M_contig233_6333_1) or (D_herbacea_M_contig99_16205_1).

arsenic detoxification (plants)
- arsenate + glutathione + a reduced glutaredoxin + 2 H+ → arsenous acid + a [glutaredoxin]-glutathione disulfide + H2O in the cytosol. arsenate reductase (glutaredoxin), encoded by (D_herbacea_M_contig332_8912_1) or (D_herbacea_M_contig233_6333_1) or (D_herbacea_M_contig99_16205_1).

3,5-dichlorocatechol degradation
- 2-chloro-cis-dienelactone + H2O → H+ + 2-chloromaleylacetate in the cytosol. rxn03801, encoded by (D_herbacea_M_contig267_7219_1) or (D_herbacea_M_contig38_9731_1) or (D_herbacea_M_contig3_8089_1) or (D_herbacea_M_contig170_3873_1) or (D_herbacea_M_contig2_4808_1).

3-chlorocatechol degradation I (ortho)
- trans-dienelactone + H2O → H+ + 2-maleylacetate in the cytosol. 4-carboxymethylenebut-2-en-4-olide lactonohydrolase, encoded by (D_herbacea_M_contig2_4808_1) or (D_herbacea_M_contig267_7219_1) or (D_herbacea_M_contig3_8089_1) or (D_herbacea_M_contig38_9731_1) or (D_herbacea_M_contig170_3873_1).

4,5-dichlorocatechol degradation
- 5-chloro-trans-dienelactone + H2O → 5-chloromaleylacetate + H+ in the cytosol. RXN-9887, encoded by (D_herbacea_M_contig38_9731_1) or (D_herbacea_M_contig2_4808_1) or (D_herbacea_M_contig3_8089_1) or (D_herbacea_M_contig267_7219_1) or (D_herbacea_M_contig170_3873_1).

3,4,6-trichlorocatechol degradation
- 2,5-dichloro-trans-dienelactone + H2O → 2,5-dichloromaleylacetate + H+ in the cytosol. 4-carboxymethylenebut-2-en-4-olide lactonohydrolase, encoded by (D_herbacea_M_contig2_4808_1) or (D_herbacea_M_contig267_7219_1) or (D_herbacea_M_contig3_8089_1) or (D_herbacea_M_contig38_9731_1) or (D_herbacea_M_contig170_3873_1).

chlorosalicylate degradation
- dioxygen + NADH + 2 H+ + 4-chlorosalicylate → 4-chlorocatechol + CO2 + H2O + NAD+ in the cytosol. 4-chlorosalicylate monooxygenase, encoded by (D_herbacea_M_contig298_7954_1) or (D_herbacea_M_contig78_14820_1) or (D_herbacea_M_contig69_14023_1) or (D_herbacea_M_contig104_602_1).
- NADH + 2 H+ + 5-chlorosalicylate + dioxygen → 4-chlorocatechol + H2O + CO2 + NAD+ in the cytosol. 5-chlorosalicylate 1-monooxygenase, encoded by (D_herbacea_M_contig298_7954_1) or (D_herbacea_M_contig78_14820_1) or (D_herbacea_M_contig69_14023_1) or (D_herbacea_M_contig104_602_1).

CMP-N-acetylneuraminate biosynthesis II (bacteria)
- UDP-N-acetyl-α-D-glucosamine + H2O → N-acetyl-α-D-mannosamine + UDP + H+ in the cytosol. RXN-9987, encoded by D_herbacea_M_contig9_15674_1.

queuosine biosynthesis
- preQ0 + 2 NADPH + 3 H+ → preQ1 + 2 NADP+ in the cytosol. queuine:NADP+ oxidoreductase, encoded by D_herbacea_M_contig76_14667_1.
- a guanine34 in tRNA + preQ1 → guanine + a 7-aminomethyl-7-deazaguanosine34 in tRNA in the cytosol. Q-insertase, encoded by (D_herbacea_M_contig18_4156_1) or (D_herbacea_M_contig695_14088_1) or (D_herbacea_M_contig360_9400_1 and D_herbacea_M_contig87_15491_1 and D_herbacea_M_contig21_5580_1 and D_herbacea_M_contig705_14305_1 and D_herbacea_M_contig405_10354_1 and D_herbacea_M_contig237_6402_1 and D_herbacea_M_contig89_15563_1 and D_herbacea_M_contig567_12825_1) or (D_herbacea_M_contig125_1724_1).

queuosine biosynthesis III (queuosine salvage)
- a guanine34 in tRNA + preQ1 → guanine + a 7-aminomethyl-7-deazaguanosine34 in tRNA in the cytosol. Q-insertase, encoded by (D_herbacea_M_contig18_4156_1) or (D_herbacea_M_contig695_14088_1) or (D_herbacea_M_contig360_9400_1 and D_herbacea_M_contig87_15491_1 and D_herbacea_M_contig21_5580_1 and D_herbacea_M_contig705_14305_1 and D_herbacea_M_contig405_10354_1 and D_herbacea_M_contig237_6402_1 and D_herbacea_M_contig89_15563_1 and D_herbacea_M_contig567_12825_1) or (D_herbacea_M_contig125_1724_1).

DIBOA-glucoside biosynthesis
- (1S,2R)-1-C-(indol-3-yl)glycerol 3-phosphate ⇌ indole + D-glyceraldehyde 3-phosphate in the cytosol. (1S,2R)-1-C-(indol-3-yl)glycerol 3-phosphate, encoded by (D_herbacea_M_contig118_1399_1) or (D_herbacea_M_contig309_8327_1).

guanine and guanosine salvage II
- guanosine + H2O → D-ribofuranose + guanine in the cytosol. guanosine hydrolase, encoded by (D_herbacea_M_contig17_3765_1) or (D_herbacea_M_contig282_7685_1) or (D_herbacea_M_contig222_5964_1).

detoxification of reactive carbonyls in chloroplasts
- H+ + methylglyoxal + NADPH → hydroxyacetone + NADP+ in the cytosol. aldose reductase (methylglyoxal), encoded by (D_herbacea_M_contig37_9538_1) or (D_herbacea_M_contig31_8377_1) or (D_herbacea_M_contig74_14544_1) or (D_herbacea_M_contig193_4602_1) or (D_herbacea_M_contig193_4601_1 and D_herbacea_M_contig193_4602_1) or (D_herbacea_M_contig193_4601_1) or (D_herbacea_M_contig3_8101_1).

methylglyoxal degradation III
- H+ + methylglyoxal + NADPH → hydroxyacetone + NADP+ in the cytosol. aldose reductase (methylglyoxal), encoded by (D_herbacea_M_contig37_9538_1) or (D_herbacea_M_contig31_8377_1) or (D_herbacea_M_contig74_14544_1) or (D_herbacea_M_contig193_4602_1) or (D_herbacea_M_contig193_4601_1 and D_herbacea_M_contig193_4602_1) or (D_herbacea_M_contig193_4601_1) or (D_herbacea_M_contig3_8101_1).

candicidin biosynthesis
- acetyl-CoA + a [carboxyl-carrier protein dimer]-N6-carboxybiotinyl-L-lysine → malonyl-CoA + a [biotin carboxyl-carrier-protein dimer]-N6-biotinyl-L-lysine in the cytosol. RXN0-5055, encoded by (D_herbacea_M_contig208_5417_1) or (D_herbacea_M_contig426_10704_1) or (D_herbacea_M_contig1088_787_1) or (D_herbacea_M_contig154_3084_1) or (D_herbacea_M_contig125_1746_1) or (D_herbacea_M_contig62_13525_1) or (D_herbacea_M_contig255_6842_1) or (D_herbacea_M_contig85_15370_1) or (D_herbacea_M_contig426_10704_1 and D_herbacea_M_contig255_6842_1) or (D_herbacea_M_contig143_2576_1) or (D_herbacea_M_contig114_1225_1) or (D_herbacea_M_contig19_4468_1) or (D_herbacea_M_contig34_8975_1).

lipoate biosynthesis and incorporation II
- a [lipoyl-carrier protein]-L-lysine + octanoate + ATP → a [lipoyl-carrier protein] N6-octanoyl-L-lysine + AMP + diphosphate + H+ in the cytosol. RXN0-5098, encoded by (D_herbacea_M_contig105_645_1) or (D_herbacea_M_contig2_4819_1 and D_herbacea_M_contig6_13303_1) or (D_herbacea_M_contig9_15676_1) or (D_herbacea_M_contig79_14886_1).
- 2 S-adenosyl-L-methionine + a [lipoyl-carrier protein] N6-octanoyl-L-lysine + an [Fe-S] cluster scaffold protein carrying a [4Fe-4S]+2 cluster + 6 H+ + 2 a reduced ferredoxin [iron-sulfur] cluster → 2 S2- + 4 Fe2+ + 2 an oxidized ferredoxin [iron-sulfur] cluster + a [lipoyl-carrier protein]-N6-[(R)-dihydrolipoyl]-L-lysine + 2 5'-deoxyadenosine + 2 L-methionine + an [Fe-S] cluster scaffold protein in the cytosol. LS, encoded by (D_herbacea_M_contig79_14886_1) or (D_herbacea_M_contig9_15676_1) or (D_herbacea_M_contig14_2344_1) or (D_herbacea_M_contig204_5331_1) or (D_herbacea_M_contig69_14064_1) or (D_herbacea_M_contig126_1763_1) or (D_herbacea_M_contig80_15044_1) or (D_herbacea_M_contig325_8724_1) or (D_herbacea_M_contig44_10924_1) or (D_herbacea_M_contig204_5331_1 and D_herbacea_M_contig203_5300_1) or (D_herbacea_M_contig9_15676_1 and D_herbacea_M_contig79_14886_1) or (D_herbacea_M_contig44_10924_1 and D_herbacea_M_contig80_15044_1) or (D_herbacea_M_contig2_4819_1).

cyanuric acid degradation I
- carbamate + 2 H+ → CO2 + ammonium in the cytosol. cyanase, no gene assigned.

uracil degradation III
- carbamate + 2 H+ → CO2 + ammonium in the cytosol. cyanase, no gene assigned.

cyanuric acid degradation II
- carbamate + 2 H+ → CO2 + ammonium in the cytosol. cyanase, no gene assigned.

urea degradation I
- carbamate + 2 H+ → CO2 + ammonium in the cytosol. cyanase, no gene assigned.

allantoin degradation IV (anaerobic)
- carbamate + 2 H+ → CO2 + ammonium in the cytosol. cyanase, no gene assigned.

cyanate degradation
- carbamate + 2 H+ → CO2 + ammonium in the cytosol. cyanase, no gene assigned.
- hydrogencarbonate + H+ ⇌ CO2 + H2O in the cytosol. Carbonic acid hydro-lyase, encoded by (D_herbacea_M_contig114_1207_1) or (D_herbacea_M_contig227_6090_1) or (D_herbacea_M_contig41_10422_1) or (D_herbacea_M_contig201_5239_1) or (D_herbacea_M_contig317_8488_1) or (D_herbacea_M_contig227_6090_1 and D_herbacea_M_contig317_8488_1) or (D_herbacea_M_contig201_5239_1 and D_herbacea_M_contig41_10422_1) or (D_herbacea_M_contig182_4299_1) or (D_herbacea_M_contig149_2800_1).

glycerol-3-phosphate to cytochrome bo oxidase electron transfer
- sn-glycerol 3-phosphate + a ubiquinone → a ubiquinol + glycerone phosphate in the cytosol. sn-glycerol 3-phosphate:ubiquinone oxidoreductase, encoded by (D_herbacea_M_contig149_2816_1) or (D_herbacea_M_contig51_12115_1) or (D_herbacea_M_contig542_12578_1) or (D_herbacea_M_contig253_6771_1).

4-aminobutanoate degradation III
- succinate semialdehyde + NAD(P)+ + H2O → NAD(P)H + succinate + 2 H+ in the cytosol. Succinate-semialdehyde:NAD+ oxidoreductase, encoded by (D_herbacea_M_contig265_7162_1) or (D_herbacea_M_contig46_11218_1 and D_herbacea_M_contig46_11217_1) or (D_herbacea_M_contig46_11217_1).

fucose degradation
- α-L-fucopyranose ⇌ β-L-fucopyranose in the cytosol. RXN0-5298, encoded by D_herbacea_M_contig64_13664_1.

L-fucose degradation II
- α-L-fucopyranose ⇌ β-L-fucopyranose in the cytosol. RXN0-5298, encoded by D_herbacea_M_contig64_13664_1.

NADH to cytochrome bo oxidase electron transfer II
- a ubiquinone + NADH + H+ → a ubiquinol + NAD+ in the cytosol. NADH dehydrogenase (ubiquinone), encoded by (D_herbacea_M_contig58_13026_1) or (D_herbacea_M_contig14_2441_1) or (D_herbacea_M_contig54_12488_1) or (D_herbacea_M_contig50_11977_1) or (D_herbacea_M_contig70_14239_1) or (D_herbacea_M_contig158_3213_1) or (D_herbacea_M_contig61_13440_1) or (D_herbacea_M_contig151_2975_1) or (D_herbacea_M_contig201_5249_1) or (D_herbacea_M_contig321_8658_1) or (D_herbacea_M_contig150_2950_1) or (D_herbacea_M_contig255_6839_1) or (D_herbacea_M_contig48_11542_1) or (D_herbacea_M_contig82_15224_1) or (D_herbacea_M_contig62_13497_1) or (D_herbacea_M_contig48_11542_1 and D_herbacea_M_contig321_8658_1 and D_herbacea_M_contig150_2950_1) or (D_herbacea_M_contig390_9973_1) or (D_herbacea_M_contig53_12363_1) or (D_herbacea_M_contig390_9971_1) or (D_herbacea_M_contig443_10984_1) or (D_herbacea_M_contig123_1613_1) or (D_herbacea_M_contig100_363_1) or (D_herbacea_M_contig37_9502_1) or (D_herbacea_M_contig64_13661_1) or (D_herbacea_M_contig17_3788_1 and D_herbacea_M_contig17_3787_1) or (D_herbacea_M_contig320_8646_1).

nitrate reduction VIIIb (dissimilatory)
- a ubiquinone + NADH + H+ → a ubiquinol + NAD+ in the cytosol. NADH dehydrogenase (ubiquinone), encoded by (D_herbacea_M_contig58_13026_1) or (D_herbacea_M_contig14_2441_1) or (D_herbacea_M_contig54_12488_1) or (D_herbacea_M_contig50_11977_1) or (D_herbacea_M_contig70_14239_1) or (D_herbacea_M_contig158_3213_1) or (D_herbacea_M_contig61_13440_1) or (D_herbacea_M_contig151_2975_1) or (D_herbacea_M_contig201_5249_1) or (D_herbacea_M_contig321_8658_1) or (D_herbacea_M_contig150_2950_1) or (D_herbacea_M_contig255_6839_1) or (D_herbacea_M_contig48_11542_1) or (D_herbacea_M_contig82_15224_1) or (D_herbacea_M_contig62_13497_1) or (D_herbacea_M_contig48_11542_1 and D_herbacea_M_contig321_8658_1 and D_herbacea_M_contig150_2950_1) or (D_herbacea_M_contig390_9973_1) or (D_herbacea_M_contig53_12363_1) or (D_herbacea_M_contig390_9971_1) or (D_herbacea_M_contig443_10984_1) or (D_herbacea_M_contig123_1613_1) or (D_herbacea_M_contig100_363_1) or (D_herbacea_M_contig37_9502_1) or (D_herbacea_M_contig64_13661_1) or (D_herbacea_M_contig17_3788_1 and D_herbacea_M_contig17_3787_1) or (D_herbacea_M_contig320_8646_1).

NADH to cytochrome bd oxidase electron transfer II
- a ubiquinone + NADH + H+ → a ubiquinol + NAD+ in the cytosol. NADH dehydrogenase (ubiquinone), encoded by (D_herbacea_M_contig58_13026_1) or (D_herbacea_M_contig14_2441_1) or (D_herbacea_M_contig54_12488_1) or (D_herbacea_M_contig50_11977_1) or (D_herbacea_M_contig70_14239_1) or (D_herbacea_M_contig158_3213_1) or (D_herbacea_M_contig61_13440_1) or (D_herbacea_M_contig151_2975_1) or (D_herbacea_M_contig201_5249_1) or (D_herbacea_M_contig321_8658_1) or (D_herbacea_M_contig150_2950_1) or (D_herbacea_M_contig255_6839_1) or (D_herbacea_M_contig48_11542_1) or (D_herbacea_M_contig82_15224_1) or (D_herbacea_M_contig62_13497_1) or (D_herbacea_M_contig48_11542_1 and D_herbacea_M_contig321_8658_1 and D_herbacea_M_contig150_2950_1) or (D_herbacea_M_contig390_9973_1) or (D_herbacea_M_contig53_12363_1) or (D_herbacea_M_contig390_9971_1) or (D_herbacea_M_contig443_10984_1) or (D_herbacea_M_contig123_1613_1) or (D_herbacea_M_contig100_363_1) or (D_herbacea_M_contig37_9502_1) or (D_herbacea_M_contig64_13661_1) or (D_herbacea_M_contig17_3788_1 and D_herbacea_M_contig17_3787_1) or (D_herbacea_M_contig320_8646_1).

cis-zeatin biosynthesis
- prenyl diphosphate + an adenosine37 in tRNA → N6-(3-methylbut-2-en-1-yl)-adenosine37 in tRNA + diphosphate in the cytosol. IPP transferase, encoded by D_herbacea_M_contig26_6978_1.

methylphosphonate degradation I
- 5-phospho-α-D-ribose 1,2-cyclic phosphate + H2O → H+ + α-D-ribose 1,5-bisphosphate in the cytosol. phosphoribosyl 1,2-cyclic phosphodiesterase, encoded by (D_herbacea_M_contig18_4192_1) or (D_herbacea_M_contig121_1560_1).

proline to cytochrome bo oxidase electron transfer
- a ubiquinone + L-proline → H+ + (S)-1-pyrroline-5-carboxylate + a ubiquinol in the cytosol. RXN0-7008, encoded by D_herbacea_M_contig45_11097_1.

theophylline degradation
- xanthine + NAD+ + H2O ⇌ urate + NADH + H+ in the cytosol. xanthine:NAD+ oxidoreductase, encoded by (D_herbacea_M_contig121_1568_1) or (D_herbacea_M_contig149_2794_1).
- xanthine + dioxygen + H2O → urate + hydrogen peroxide in the cytosol. Xanthine:oxygen oxidoreductase, encoded by (D_herbacea_M_contig121_1568_1) or (D_herbacea_M_contig149_2794_1).

lipoate biosynthesis and incorporation I
- an octanoyl-[acp] + a [lipoyl-carrier protein]-L-lysine → a [lipoyl-carrier protein] N6-octanoyl-L-lysine + a soluble [acyl-carrier protein] + H+ in the cytosol. LipB, encoded by (D_herbacea_M_contig2_4819_1) or (D_herbacea_M_contig6_13303_1) or (D_herbacea_M_contig2_4819_1 and D_herbacea_M_contig6_13303_1) or (D_herbacea_M_contig22_5895_1) or (D_herbacea_M_contig704_14299_1) or (D_herbacea_M_contig2_4860_1).
- 2 S-adenosyl-L-methionine + a [lipoyl-carrier protein] N6-octanoyl-L-lysine + an [Fe-S] cluster scaffold protein carrying a [4Fe-4S]+2 cluster + 6 H+ + 2 a reduced ferredoxin [iron-sulfur] cluster → 2 S2- + 4 Fe2+ + 2 an oxidized ferredoxin [iron-sulfur] cluster + a [lipoyl-carrier protein]-N6-[(R)-dihydrolipoyl]-L-lysine + 2 5'-deoxyadenosine + 2 L-methionine + an [Fe-S] cluster scaffold protein in the cytosol. LS, encoded by (D_herbacea_M_contig79_14886_1) or (D_herbacea_M_contig9_15676_1) or (D_herbacea_M_contig14_2344_1) or (D_herbacea_M_contig204_5331_1) or (D_herbacea_M_contig69_14064_1) or (D_herbacea_M_contig126_1763_1) or (D_herbacea_M_contig80_15044_1) or (D_herbacea_M_contig325_8724_1) or (D_herbacea_M_contig44_10924_1) or (D_herbacea_M_contig204_5331_1 and D_herbacea_M_contig203_5300_1) or (D_herbacea_M_contig9_15676_1 and D_herbacea_M_contig79_14886_1) or (D_herbacea_M_contig44_10924_1 and D_herbacea_M_contig80_15044_1) or (D_herbacea_M_contig2_4819_1).

guaiacol biosynthesis
- S-adenosyl-L-methionine + catechol → guaiacol + S-adenosyl-L-homocysteine + H+ in the cytosol. catecho O-methyltransferase, encoded by D_herbacea_M_contig222_5966_1.

actinorhodin biosynthesis
- a 3,5,7,9,11,13,15-hepta-oxo-hexadecanoyl-[PKS-acp] + NADPH + H+ → 9-hydroxy-3,5,7,11,13,15-hexaoxohexadecanoyl-[PKS-acp] + NADP+ in the cytosol. RXN1A0-6303, encoded by (D_herbacea_M_contig39_9957_1) or (D_herbacea_M_contig66_13863_1) or (D_herbacea_M_contig2_4886_1) or (D_herbacea_M_contig37_9538_1) or (D_herbacea_M_contig80_15082_1) or (D_herbacea_M_contig193_4601_1 and D_herbacea_M_contig193_4602_1) or (D_herbacea_M_contig20_5088_1 and D_herbacea_M_contig468_11317_1) or (D_herbacea_M_contig74_14544_1).

delta-carotene biosynthesis
- all-trans-lycopene → δ-carotene in the cytosol. rxn04772, encoded by D_herbacea_M_contig81_15095_1.
- δ-carotene → α-carotene in the cytosol. rxn04771, encoded by D_herbacea_M_contig81_15095_1.

lutein biosynthesis
- δ-carotene → α-carotene in the cytosol. rxn04771, encoded by D_herbacea_M_contig81_15095_1.

okenone biosynthesis
- all-trans-lycopene → γ-carotene in the cytosol. rxn03646, encoded by D_herbacea_M_contig81_15095_1.

chlorobactene biosynthesis
- all-trans-lycopene → γ-carotene in the cytosol. rxn03646, encoded by D_herbacea_M_contig81_15095_1.

beta-carotene biosynthesis
- all-trans-lycopene → γ-carotene in the cytosol. rxn03646, encoded by D_herbacea_M_contig81_15095_1.
- γ-carotene → β-carotene in the cytosol. rxn11574, encoded by D_herbacea_M_contig81_15095_1.

isorenieratene biosynthesis I (actinobacteria)
- all-trans-lycopene → γ-carotene in the cytosol. rxn03646, encoded by D_herbacea_M_contig81_15095_1.
- γ-carotene → β-carotene in the cytosol. rxn11574, encoded by D_herbacea_M_contig81_15095_1.

chlorophyll a biosynthesis III
- chlorophyllide a + phytyl diphosphate + H+ ⇌ chlorophyll a + diphosphate in the cytosol. chlorophyllide-a:phytyl-diphosphate phytyltransferase, encoded by D_herbacea_M_contig133_2111_1.

succinate to plastoquinol oxidase
- succinate [extracellular] + a plastoquinone [cytosol] → fumarate [extracellular] + a plastoquinol [cytosol]. RXN1YI0-14, encoded by (D_herbacea_M_contig470_11448_1) or (D_herbacea_M_contig33_8841_1) or (D_herbacea_M_contig542_12575_1) or (D_herbacea_M_contig493_11679_1) or (D_herbacea_M_contig20_5181_1).

lipid IVA biosynthesis (2,3-diamino-2,3-dideoxy-D-glucopyranose-containing)
- dephospho-lipid IVA (Brucella) + ATP → lipid IVA (Brucella) + ADP + H+ in the cytosol. RXN2B4Q-53, encoded by D_herbacea_M_contig1_232_1.

lipid IVA biosynthesis (H. pylori)
- lipid A disaccharide (H. pylori) + ATP → lipid IVA (H. pylori) + ADP + H+ in the cytosol. RXN2DNV-3, encoded by D_herbacea_M_contig1_232_1.

serotonin and melatonin biosynthesis
- 5-hydroxy-L-tryptophan + H+ → serotonin + CO2 in the cytosol. 5-hydroxytryptophan decarboxylase, encoded by (D_herbacea_M_contig28_7599_1) or (D_herbacea_M_contig6_13302_1) or (D_herbacea_M_contig79_14891_1) or (D_herbacea_M_contig79_14891_1 and D_herbacea_M_contig11_840_1) or (D_herbacea_M_contig28_7599_1 and D_herbacea_M_contig28_7598_1) or (D_herbacea_M_contig28_7598_1) or (D_herbacea_M_contig30_8170_1) or (D_herbacea_M_contig11_840_1).

ergosterol biosynthesis I
- S-adenosyl-L-methionine + zymosterol → H+ + S-adenosyl-L-homocysteine + fecosterol in the cytosol. S-Adenosyl-L-methionine:zymosterol C-methyltransferase, encoded by (D_herbacea_M_contig129_1876_1) or (D_herbacea_M_contig327_8765_1) or (D_herbacea_M_contig327_8765_1 and D_herbacea_M_contig129_1876_1).
- episterol + dioxygen + 2 a ferrocytochrome b5 + 2 H+ → ergosta-5,7,24(28)-trien-3β-ol + 2 H2O + 2 a ferricytochrome b5 in the cytosol. C-5 sterol desaturase, encoded by (D_herbacea_M_contig204_5329_1) or (D_herbacea_M_contig2_4991_1).

salidroside biosynthesis
- H+ + (4-hydroxyphenyl)acetaldehyde + NADH → 4-tyrosol + NAD+ in the cytosol. 4-Hydroxyphenylethanol:NAD+ oxidoreductase, encoded by (D_herbacea_M_contig260_7031_1 and D_herbacea_M_contig260_7029_1 and D_herbacea_M_contig260_7030_1) or (D_herbacea_M_contig74_14569_1) or (D_herbacea_M_contig20_5119_1) or (D_herbacea_M_contig700_14295_1 and D_herbacea_M_contig700_14294_1).
- L-tyrosine + H+ → tyramine + CO2 in the cytosol. L-Tyrosine carboxy-lyase, encoded by (D_herbacea_M_contig79_14891_1) or (D_herbacea_M_contig28_7599_1) or (D_herbacea_M_contig6_13302_1) or (D_herbacea_M_contig30_8170_1) or (D_herbacea_M_contig28_7599_1 and D_herbacea_M_contig28_7598_1) or (D_herbacea_M_contig11_840_1) or (D_herbacea_M_contig79_14891_1 and D_herbacea_M_contig11_840_1) or (D_herbacea_M_contig28_7598_1).

betaxanthin biosynthesis (via dopamine)
- H+ + L-dopa → dopamine + CO2 in the cytosol. 3-Hydroxy-L-tyrosine carboxy-lyase, encoded by (D_herbacea_M_contig28_7599_1) or (D_herbacea_M_contig6_13302_1) or (D_herbacea_M_contig79_14891_1) or (D_herbacea_M_contig79_14891_1 and D_herbacea_M_contig11_840_1) or (D_herbacea_M_contig28_7599_1 and D_herbacea_M_contig28_7598_1) or (D_herbacea_M_contig28_7598_1) or (D_herbacea_M_contig11_840_1) or (D_herbacea_M_contig30_8170_1).

L-dopa degradation II (bacterial)
- H+ + L-dopa → dopamine + CO2 in the cytosol. 3-Hydroxy-L-tyrosine carboxy-lyase, encoded by (D_herbacea_M_contig28_7599_1) or (D_herbacea_M_contig6_13302_1) or (D_herbacea_M_contig79_14891_1) or (D_herbacea_M_contig79_14891_1 and D_herbacea_M_contig11_840_1) or (D_herbacea_M_contig28_7599_1 and D_herbacea_M_contig28_7598_1) or (D_herbacea_M_contig28_7598_1) or (D_herbacea_M_contig11_840_1) or (D_herbacea_M_contig30_8170_1).

betaxanthin biosynthesis
- H+ + L-dopa → dopamine + CO2 in the cytosol. 3-Hydroxy-L-tyrosine carboxy-lyase, encoded by (D_herbacea_M_contig28_7599_1) or (D_herbacea_M_contig6_13302_1) or (D_herbacea_M_contig79_14891_1) or (D_herbacea_M_contig79_14891_1 and D_herbacea_M_contig11_840_1) or (D_herbacea_M_contig28_7599_1 and D_herbacea_M_contig28_7598_1) or (D_herbacea_M_contig28_7598_1) or (D_herbacea_M_contig11_840_1) or (D_herbacea_M_contig30_8170_1).
- S-adenosyl-L-methionine + dopamine → H+ + S-adenosyl-L-homocysteine + 3-methoxytyramine in the cytosol. S-Adenosyl-L-methionine:catechol O-methyltransferase, encoded by D_herbacea_M_contig222_5966_1.

hypotaurine degradation
- acetaldehyde + H2O + NAD+ → NADH + 2 H+ + acetate in the cytosol. aldehyde dehydrogenase (NAD+), encoded by (D_herbacea_M_contig85_15370_1) or (D_herbacea_M_contig634_13645_1) or (D_herbacea_M_contig25_6681_1) or (D_herbacea_M_contig19_4468_1) or (D_herbacea_M_contig130_1999_1) or (D_herbacea_M_contig96_16068_1) or (D_herbacea_M_contig634_13645_1 and D_herbacea_M_contig96_16068_1) or (D_herbacea_M_contig125_1746_1) or (D_herbacea_M_contig388_9839_1) or (D_herbacea_M_contig265_7162_1) or (D_herbacea_M_contig157_3187_1) or (D_herbacea_M_contig106_664_1).

sterol biosynthesis (methylotrophs)
- 4,4-dimethyl-5-α-cholesta-8,14,24-trien-3-β-ol + NADPH + H+ → 14-demethyllanosterol + NADP+ in the cytosol. 14-demethyllanosterol Δ14 reductase, encoded by (D_herbacea_M_contig571_12932_1) or (D_herbacea_M_contig556_12701_1).

aspirin triggered resolvin E biosynthesis
- (7E,9E,11Z,14Z,18R,16E)-(5S,6S)-5,6-epoxyicosa-15-hydroxy-7,9,11,14,18-pentaenoate + H2O → resolvin E1 in the cytosol. RXN66-496, encoded by (D_herbacea_M_contig62_13502_1) or (D_herbacea_M_contig26_6978_1).

L-phenylalanine degradation I (aerobic)
- dioxygen + L-phenylalanine + a 5,6,7,8-tetrahydropteridine → L-tyrosine + a 4a-hydroxytetrahydropteridine in the cytosol. phenylalanine 4-monooxygenase, encoded by D_herbacea_M_contig196_4704_1.

L-tyrosine biosynthesis IV
- dioxygen + L-phenylalanine + a 5,6,7,8-tetrahydropteridine → L-tyrosine + a 4a-hydroxytetrahydropteridine in the cytosol. phenylalanine 4-monooxygenase, encoded by D_herbacea_M_contig196_4704_1.

nicotine degradation IV
- (S)-nicotine + NADPH + dioxygen → H2O + trans-(S)-nicotine N1'-oxide + NADP+ in the cytosol. RXN66-81, encoded by (D_herbacea_M_contig2_4931_1 and D_herbacea_M_contig2_4929_1) or (D_herbacea_M_contig170_3878_1) or (D_herbacea_M_contig243_6544_1) or (D_herbacea_M_contig2_4928_1) or (D_herbacea_M_contig2_4929_1) or (D_herbacea_M_contig2_4930_1) or (D_herbacea_M_contig2_4931_1) or (D_herbacea_M_contig221_5956_1) or (D_herbacea_M_contig2_4931_1 and D_herbacea_M_contig2_4930_1 and D_herbacea_M_contig2_4929_1 and D_herbacea_M_contig2_4928_1) or (D_herbacea_M_contig279_7555_1) or (D_herbacea_M_contig243_6553_1).

aromatic biogenic amine degradation (bacteria)
- 3,4-dihydroxyphenylacetaldehyde + NAD+ + H2O → 2 H+ + (3,4-dihydroxyphenyl)acetate + NADH in the cytosol. 3,4-Dihydroxyphenylacetaldehyde:NAD+ oxidoreductase, encoded by (D_herbacea_M_contig634_13645_1 and D_herbacea_M_contig96_16068_1) or (D_herbacea_M_contig85_15370_1) or (D_herbacea_M_contig25_6681_1) or (D_herbacea_M_contig125_1746_1) or (D_herbacea_M_contig130_1999_1) or (D_herbacea_M_contig19_4468_1).

indole-3-acetate biosynthesis I
- dioxygen + H+ + (indol-3-yl)pyruvate + NADPH → (indol-3-yl)acetate + CO2 + NADP+ + H2O in the cytosol. indole-3-pyruvate monooxygenase, encoded by D_herbacea_M_contig243_6553_1.

indole-3-acetate biosynthesis III (bacteria)
- (indol-3-yl)acetamide + H2O → (indol-3-yl)acetate + ammonium in the cytosol. Indole-3-acetamide amidohydrolase, encoded by (D_herbacea_M_contig480_11550_1) or (D_herbacea_M_contig79_14853_1) or (D_herbacea_M_contig174_3995_1).

indole-3-acetate biosynthesis IV (bacteria)
- (indol-3-yl)acetamide + H2O → (indol-3-yl)acetate + ammonium in the cytosol. Indole-3-acetamide amidohydrolase, encoded by (D_herbacea_M_contig480_11550_1) or (D_herbacea_M_contig79_14853_1) or (D_herbacea_M_contig174_3995_1).

cuticular wax biosynthesis
- a long-chain fatty acyl-CoA + a very-long-chain fatty alcohol → a very-long-chain alcohol--long-chain acyl wax ester + CoA in the cytosol. RXNQT-4193, encoded by (D_herbacea_M_contig520_12271_1 and D_herbacea_M_contig364_9424_1 and D_herbacea_M_contig897_15597_1 and D_herbacea_M_contig24_6473_1 and D_herbacea_M_contig897_15596_1 and D_herbacea_M_contig764_14709_1 and D_herbacea_M_contig764_14708_1) or (D_herbacea_M_contig373_9598_1 and D_herbacea_M_contig87_15484_1) or (D_herbacea_M_contig34_8996_1) or (D_herbacea_M_contig373_9598_1) or (D_herbacea_M_contig155_3107_1 and D_herbacea_M_contig155_3108_1) or (D_herbacea_M_contig24_6473_1) or (D_herbacea_M_contig18_4204_1) or (D_herbacea_M_contig233_6325_1).

superpathway of methylsalicylate metabolism
- methylsalicylate + H2O → methanol + H+ + salicylate in the cytosol. RXNQT-4366, encoded by (D_herbacea_M_contig118_1394_1) or (D_herbacea_M_contig53_12357_1).

S-adenosyl-L-methionine biosynthesis
- ATP + L-methionine + H2O → S-adenosyl-L-methionine + phosphate + diphosphate in the cytosol. ATP:L-methione S-adenosyltransferase, encoded by D_herbacea_M_contig399_10060_1.

salicylate degradation I
- salicylate + dioxygen + NADH + 2 H+ → catechol + CO2 + H2O + NAD+ in the cytosol. salicylate,NADH:oxygen oxidoreductase (1-hydroxylating,, encoded by (D_herbacea_M_contig69_14023_1) or (D_herbacea_M_contig298_7954_1) or (D_herbacea_M_contig78_14820_1) or (D_herbacea_M_contig104_602_1).